16bestgem Desmarestia herbacea MALE: UMP biosynthesis II
Organism: Desmarestia herbacea
5 reactions and 8 genes.

reaction | equation | compartment | EC | gene rule | PMID
CARBPSYN-RXN: Carbon-dioxide:L-glutamine amido-ligase (ADP-forming, | 2 ATP + L-glutamine + hydrogencarbonate + H2O => L-glutamate + carbamoyl phosphate + 2 ADP + phosphate + 2 H+ | cytosol | - | (D_herbacea_M_contig126_1770_1) or (D_herbacea_M_contig51_12080_1) or (D_herbacea_M_contig38_9734_1) or (D_herbacea_M_contig125_1744_1) or (D_herbacea_M_contig16_3308_1) or (D_herbacea_M_contig1_50_1) | -
ASPCARBTRANS-RXN: Carbamoyl-phosphate:L-aspartate carbamoyltransferase | L-aspartate + carbamoyl phosphate <=> H+ + N-carbamoyl-L-aspartate + phosphate | cytosol | - | (D_herbacea_M_contig38_9734_1) or (D_herbacea_M_contig125_1744_1) or (D_herbacea_M_contig1_50_1) | -
DIHYDROOROT-RXN: (S)-Dihydroorotate amidohydrolase | (S)-dihydroorotate + H2O <=> H+ + N-carbamoyl-L-aspartate | cytosol | - | (D_herbacea_M_contig4_10087_1) or (D_herbacea_M_contig38_9734_1) or (D_herbacea_M_contig125_1744_1) or (D_herbacea_M_contig1_50_1) | -
OROPRIBTRANS-RXN: Orotidine-5'-phosphate:pyrophosphate phosphoribosyltransferase | orotidine 5'-phosphate + diphosphate <=> 5-phospho-α-D-ribose 1-diphosphate + orotate | cytosol | - | D_herbacea_M_contig92_15851_1 | -
OROTPDECARB-RXN: Orotidine-5'-phosphate carboxy-lyase | H+ + orotidine 5'-phosphate => CO2 + UMP | cytosol | - | D_herbacea_M_contig92_15851_1 | -

Genes: D_herbacea_M_contig38_9734_1, D_herbacea_M_contig125_1744_1, D_herbacea_M_contig1_50_1, D_herbacea_M_contig126_1770_1, D_herbacea_M_contig51_12080_1, D_herbacea_M_contig16_3308_1, D_herbacea_M_contig4_10087_1, D_herbacea_M_contig92_15851_1